Organism: Olea europaea
Source: MapMan bin assignment (PLAZA 5.0)

Genes assigned to this bin (5):
Oeu008870.1, Oeu023623.1, Oeu025754.1, Oeu023883.1, Oeu053309.1

MapMan bin: Cytoskeleton organisation > microfilament network > actin-membrane compartment interaction > NET-type actin-membrane nexus protein families > actin-binding protein (NET1)
Identifier: 20.2.5.1.1
Parent bin: Cytoskeleton organisation > microfilament network > actin-membrane compartment interaction > NET-type actin-membrane nexus protein families
